16bestgem Pythium ultimum: CDP-diacylglycerol biosynthesis I
Organism: Globisporangium ultimum
4 reactions and 36 genes.

- glycerone phosphate + NAD(P)H + H+ -> sn-glycerol 3-phosphate + NAD(P)+ in the cytosol. sn-Glycerol-3-phosphate:NAD+ 2-oxidoreductase, encoded by PYU1_T012173.
- an acyl-CoA + sn-glycerol 3-phosphate -> a 2-lysophosphatidate + CoA in the cytosol. stearoyl-glycerol-3-phosphate O-acyltransferase, encoded by (PYU1_T004806) or (PYU1_T009011) or (PYU1_T000821) or (PYU1_T011024) or (PYU1_T007414) or (PYU1_T000801) or (PYU1_T001419).
- an acyl-CoA + a 2-lysophosphatidate -> a phosphatidate + CoA in the cytosol. 1-acyl-sn-glycero-3-phosphate acyltransferase, encoded by (PYU1_T002292 and PYU1_T002291 and PYU1_T010216 and PYU1_T010217) or (PYU1_T002617) or (PYU1_T005023) or (PYU1_T000083) or (PYU1_T006190) or (PYU1_T006543) or (PYU1_T008791 and PYU1_T008792) or (PYU1_T011232) or (PYU1_T010731 and PYU1_T012544) or (PYU1_T011288) or (PYU1_T012544) or (PYU1_T010217) or (PYU1_T008519) or (PYU1_T010216) or (PYU1_T008791) or (PYU1_T002292 and PYU1_T002291) or (PYU1_T010731) or (PYU1_T012835) or (PYU1_T011289) or (PYU1_T008792) or (PYU1_T011289 and PYU1_T008792 and PYU1_T008791).
- CTP + a phosphatidate + H+ -> a CDP-diacylglycerol + diphosphate in the cytosol. CDP diglyceride pyrophosphorylase, encoded by (PYU1_T012727 and PYU1_T011799 and PYU1_T011791) or (PYU1_T010983) or (PYU1_T008002) or (PYU1_T011018) or (PYU1_T006023) or (PYU1_T011799) or (PYU1_T012727) or (PYU1_T006743) or (PYU1_T013845) or (PYU1_T010985).